L-kynurenine degradation in Robbsia andropogonis

Class: Amino-acid degradation. Proteins placed by automatic annotation (unreviewed entries).

Sub-pathway: L-alanine and anthranilate from L-kynurenine
Step 1 of 1: kynureninase (EC 3.7.1.3). Genes: kynU (WM40_21015, A0A0F5JVC1)
  L-kynurenine + H2O = anthranilate + L-alanine + H(+) [RHEA:16813]
  3-hydroxy-L-kynurenine + H2O = 3-hydroxyanthranilate + L-alanine + H(+) [RHEA:25143]
